Organism: Synchytrium endobioticum. Proteins placed by automatic annotation (unreviewed entries).

Sub-pathway: L-alanine and anthranilate from L-kynurenine
Step 1 of 1: kynureninase (EC 3.7.1.3). Genes: BNA5 (SeMB42_g05574, A0A507CQQ6)
  3-hydroxy-L-kynurenine + H2O = 3-hydroxyanthranilate + L-alanine + H(+) [RHEA:25143]
  L-kynurenine + H2O = anthranilate + L-alanine + H(+) [RHEA:16813]

Pathway: L-kynurenine degradation (amino-acid degradation) in Synchytrium endobioticum.
